A KEGG organism pathway
Organism: Myxocyprinus asiaticus (Chinese sucker) (Eukaryotes > Animals > Fishes > Cypriniformes)
Derived from the reference map by orthology, which does not show that the pathway is active here.

Genes
  zgc:153031 (127417383): zgc:153031 [K00287; EC 1.5.1.3]
  dhfr (127419163): dihydrofolate reductase [K00287; EC 1.5.1.3]
  mthfd1a (127409868): C-1-tetrahydrofolate synthase, cytoplasmic isoform X1 [K00288; EC 1.5.1.5, 3.5.4.9, 6.3.4.3]
  mthfd1b (127454900): C-1-tetrahydrofolate synthase, cytoplasmic [K00288; EC 1.5.1.5, 3.5.4.9, 6.3.4.3]
  bhmt (127430858): betaine--homocysteine S-methyltransferase 1 [K00544; EC 2.1.1.5]
  127446364: homocysteine S-methyltransferase YbgG-like isoform X1 [K00547; EC 2.1.1.10]
  127448768: uncharacterized protein LOC127448768 [K00547; EC 2.1.1.10]
  mtr (127423503): methionine synthase isoform X1 [K00548; EC 2.1.1.13]
  127427722: thymidylate synthase-like [K00560; EC 2.1.1.45]
  shmt2 (127445780): serine hydroxymethyltransferase, mitochondrial [K00600; EC 2.1.2.1]
  127450141: serine hydroxymethyltransferase, cytosolic-like [K00600; EC 2.1.2.1]
  127451681: serine hydroxymethyltransferase, cytosolic-like [K00600; EC 2.1.2.1]
  fpgs (127428465): folylpolyglutamate synthase, mitochondrial [K01930; EC 6.3.2.17]
  127430981: folylpolyglutamate synthase, mitochondrial-like isoform X1 [K01930; EC 6.3.2.17]
  mthfs (127449124): 5,10-methenyltetrahydrofolate synthetase (5-formyltetrahydrofolate cyclo-ligase) isoform X1 [K01934; EC 6.3.3.2]
  abcc6a (127446467): multidrug resistance-associated protein 1 [K05665; EC 7.6.2.3]
  127448949: multidrug resistance-associated protein 1-like [K05665; EC 7.6.2.3]
  127450557: LOW QUALITY PROTEIN: multidrug resistance-associated protein 1-like [K05665; EC 7.6.2.3]
  abcc1 (127451121): multidrug resistance-associated protein 1 isoform X1 [K05665; EC 7.6.2.3]
  abcc6b.2 (127451122): multidrug resistance-associated protein 1 [K05665; EC 7.6.2.3]
  abcc2 (127413602): canalicular multispecific organic anion transporter 1 [K05666]
  127423159: ATP-binding cassette sub-family C member 3-like [K05667]
  127427067: ATP-binding cassette sub-family C member 3-like isoform X1 [K05667]
  wu:fb13g09 (127413222): ATP-binding cassette sub-family C member 5 [K05668]
  127416946: ATP-binding cassette sub-family C member 5-like isoform X1 [K05668]
  127418353: ATP-binding cassette sub-family C member 5-like isoform X1 [K05668]
  127455741: ATP-binding cassette sub-family C member 5-like isoform X1 [K05668]
  abcc4 (127445983): multidrug resistance-associated protein 4 [K05673]
  127449076: ATP-binding cassette sub-family C member 4-like [K05673]
  127418580: broad substrate specificity ATP-binding cassette transporter ABCG2-like isoform X1 [K05681]
  abcg2a (127419746): broad substrate specificity ATP-binding cassette transporter ABCG2 isoform X1 [K05681]
  abcg2d (127444004): broad substrate specificity ATP-binding cassette transporter ABCG2d [K05681]
  127445426: broad substrate specificity ATP-binding cassette transporter ABCG2-like [K05681]
  slc22a6l (127428487): solute carrier family 22 member 6 [K08203]
  folr (127421840): folate receptor [K13649]
  127449878: riboflavin-binding protein-like isoform X1 [K13649]
  127451575: riboflavin-binding protein-like [K13649]
  127428644: solute carrier organic anion transporter family member 2B1-like [K14352]
  127431352: solute carrier organic anion transporter family member 2B1-like [K14352]
  127446051: reduced folate transporter-like isoform X1 [K14609]
  slc19a1 (127449227): reduced folate transporter [K14609]
  slc46a1 (127421855): proton-coupled folate transporter isoform X1 [K14613]
  zgc:174356 (127454838): proton-coupled folate transporter [K14613]
  127414475: methylenetetrahydrofolate reductase-like [K25004; EC 1.5.1.53]
  127424732: methylenetetrahydrofolate reductase-like [K25004; EC 1.5.1.53]

Name of this pathway: Folate transport and metabolism - Myxocyprinus asiaticus (Chinese sucker)
KEGG pathway masi04981
Class: Organismal Systems > Digestive system
